# Biosynthesis of unsaturated fatty acids - Rhodopseudomonas sp. BAL398
KEGG pathway rhol01040
Organism: Rhodopseudomonas sp. BAL398 (Prokaryotes > Bacteria > Alphaproteobacteria > Rhodopseudomonas)
The steps and any description are KEGG's general ones. This genome's genes are matched to them by orthology.
Only part of this genome's gene assignments is listed here.
Class: Metabolism > Lipid metabolism

Reactions:
Palmitoyl-CoA => Hexadecanoic acid. Palmitoyl-CoA + H2O <=> CoA + Hexadecanoic acid (R01274, EC 3.1.2.20). Catalysed by acyl-CoA thioesterase II: tesB (RBJ75_20050).
